One subsystem of EMBL GEMs Pseudomonas rhizosphaerae DSM 16299, a genome-scale metabolic model of Pseudomonas rhizosphaerae DSM 16299: 120 reactions and 54 genes.
The model file names no subsystems; reactions are grouped by the subsystem or pathway that their identifiers have in BiGG, VMH, KEGG or MetaCyc, so a group may be only a fragment of its pathway.

1. 3-oxoacyl-[acyl-carrier-protein] reductase (n-C4:0), EC 1.1.1.100
   Acetoacetyl-ACP + H+ + NADPH ⇌ (3R)-3-Hydroxyacyl-[acyl-carrier protein] + NADP+  (cytosol)
   Genes: WP_043185220.1 or WP_043185440.1 or WP_043187022.1 or WP_043188862.1

2. 3-hydroxyacyl-[acyl-carrier-protein] dehydratase (n-C4:0), EC 4.2.1.58
   (3R)-3-Hydroxyacyl-[acyl-carrier protein] → But-2-enoyl-[acyl-carrier protein] + H2O  (cytosol)
   Genes: WP_043185101.1 or WP_043187606.1

3. Enoyl-[acyl-carrier-protein] reductase (NADH) (n-C4:0), EC 2.3.1.-
   But-2-enoyl-[acyl-carrier protein] + H+ + NADH → Butyryl-ACP (n-C4:0ACP) + NAD+  (cytosol)
   Genes: WP_043185915.1 or WP_043188669.1

4. 3-oxoacyl-[acyl-carrier-protein] synthase (n-C6:0), EC 2.3.1.86
   Butyryl-ACP (n-C4:0ACP) + H+ + Malonyl-[acyl-carrier protein] → 3-Oxohexanoyl-[acyl-carrier protein] + Acyl carrier protein + CO2  (cytosol)
   Genes: WP_043185223.1 or WP_043187345.1 or WP_043187605.1 or WP_043188728.1

5. 3-oxoacyl-[acyl-carrier-protein] reductase (n-C6:0), EC 2.3.1.86
   3-Oxohexanoyl-[acyl-carrier protein] + H+ + NADPH ⇌ (R)-3-Hydroxyhexanoyl-[acyl-carrier protein] + NADP+  (cytosol)
   Genes: WP_043185220.1 or WP_043185440.1 or WP_043187022.1 or WP_043188862.1

6. 3-hydroxyacyl-[acyl-carrier-protein] dehydratase (n-C6:0), EC 4.2.1.59
   (R)-3-Hydroxyhexanoyl-[acyl-carrier protein] → H2O + Trans-Hex-2-enoyl-[acyl-carrier protein]  (cytosol)
   Genes: WP_043185101.1 or WP_043187606.1

7. Enoyl-[acyl-carrier-protein] reductase (NADH) (n-C6:0), EC 2.3.1.-
   H+ + NADH + Trans-Hex-2-enoyl-[acyl-carrier protein] → Hexanoyl-ACP (n-C6:0ACP) + NAD+  (cytosol)
   Genes: WP_043185915.1 or WP_043188669.1

8. 3-oxoacyl-[acyl-carrier-protein] synthase (n-C8:0), EC 2.3.1.86
   H+ + Hexanoyl-ACP (n-C6:0ACP) + Malonyl-[acyl-carrier protein] → 3-Oxooctanoyl-[acyl-carrier protein] + Acyl carrier protein + CO2  (cytosol)
   Genes: WP_043185223.1 or WP_043187345.1 or WP_043187605.1 or WP_043188728.1

9. 3-oxoacyl-[acyl-carrier-protein] reductase (n-C8:0), EC 2.3.1.86
   3-Oxooctanoyl-[acyl-carrier protein] + H+ + NADPH ⇌ (R)-3-Hydroxyoctanoyl-[acyl-carrier protein] + NADP+  (cytosol)
   Genes: WP_043185220.1 or WP_043185440.1 or WP_043187022.1 or WP_043188862.1

10. 3-hydroxyacyl-[acyl-carrier-protein] dehydratase (n-C8:0), EC 4.2.1.59
   (R)-3-Hydroxyoctanoyl-[acyl-carrier protein] → H2O + Trans-Oct-2-enoyl-[acyl-carrier protein]  (cytosol)
   Genes: WP_043185101.1 or WP_043187606.1

11. Enoyl-[acyl-carrier-protein] reductase (NADH) (n-C8:0), EC 2.3.1.-
   H+ + NADH + Trans-Oct-2-enoyl-[acyl-carrier protein] → NAD+ + Octanoyl-ACP (n-C8:0ACP)  (cytosol)
   Genes: WP_043185915.1 or WP_043188669.1

12. 3-oxoacyl-[acyl-carrier-protein] synthase (n-C10:0), EC 2.3.1.86
   H+ + Malonyl-[acyl-carrier protein] + Octanoyl-ACP (n-C8:0ACP) → 3-Oxodecanoyl-[acyl-carrier protein] + Acyl carrier protein + CO2  (cytosol)
   Genes: WP_043185223.1 or WP_043187345.1 or WP_043187605.1 or WP_043188728.1

13. 3-oxoacyl-[acyl-carrier-protein] reductase (n-C10:0), EC 2.3.1.86
   3-Oxodecanoyl-[acyl-carrier protein] + H+ + NADPH ⇌ (R)-3-Hydroxydecanoyl-[acyl-carrier protein] + NADP+  (cytosol)
   Genes: WP_043185220.1 or WP_043185440.1 or WP_043187022.1 or WP_043188862.1

14. 3-hydroxyacyl-[acyl-carrier-protein] dehydratase (n-C10:0), EC 4.2.1.59
   (R)-3-Hydroxydecanoyl-[acyl-carrier protein] → H2O + Trans-Dec-2-enoyl-[acyl-carrier protein]  (cytosol)
   Genes: WP_043185101.1 or WP_043187606.1

15. Enoyl-[acyl-carrier-protein] reductase (NADH) (n-C10:0), EC 2.3.1.-
   H+ + NADH + Trans-Dec-2-enoyl-[acyl-carrier protein] → Decanoyl-ACP (n-C10:0ACP) + NAD+  (cytosol)
   Genes: WP_043185915.1 or WP_043188669.1

16. 3-oxoacyl-[acyl-carrier-protein] synthase (n-C12:0), EC 2.3.1.86
   Decanoyl-ACP (n-C10:0ACP) + H+ + Malonyl-[acyl-carrier protein] → 3-Oxododecanoyl-[acyl-carrier protein] + Acyl carrier protein + CO2  (cytosol)
   Genes: WP_043185223.1 or WP_043187345.1 or WP_043187605.1 or WP_043188728.1

17. 3-oxoacyl-[acyl-carrier-protein] reductase (n-C12:0), EC 2.3.1.86
   3-Oxododecanoyl-[acyl-carrier protein] + H+ + NADPH ⇌ (R)-3-Hydroxydodecanoyl-[acyl-carrier protein] + NADP+  (cytosol)
   Genes: WP_043185220.1 or WP_043185440.1 or WP_043187022.1 or WP_043188862.1

18. 3-hydroxyacyl-[acyl-carrier-protein] dehydratase (n-C12:0), EC 4.2.1.59
   (R)-3-Hydroxydodecanoyl-[acyl-carrier protein] → H2O + Trans-Dodec-2-enoyl-[acyl-carrier protein]  (cytosol)
   Genes: WP_043185101.1 or WP_043187606.1

19. Enoyl-[acyl-carrier-protein] reductase (NADH) (n-C12:0), EC 2.3.1.-
   H+ + NADH + Trans-Dodec-2-enoyl-[acyl-carrier protein] → Dodecanoyl-ACP (n-C12:0ACP) + NAD+  (cytosol)
   Genes: WP_043185915.1 or WP_043188669.1

20. 3-oxoacyl-[acyl-carrier-protein] synthase (n-C14:0), EC 2.3.1.86
   Dodecanoyl-ACP (n-C12:0ACP) + H+ + Malonyl-[acyl-carrier protein] → 3-Oxotetradecanoyl-[acyl-carrier protein] + Acyl carrier protein + CO2  (cytosol)
   Genes: WP_043185223.1 or WP_043187345.1 or WP_043187605.1 or WP_043188728.1

21. 3-oxoacyl-[acyl-carrier-protein] reductase (n-C14:0), EC 2.3.1.86
   3-Oxotetradecanoyl-[acyl-carrier protein] + H+ + NADPH ⇌ (R)-3-Hydroxytetradecanoyl-[acyl-carrier protein] + NADP+  (cytosol)
   Genes: WP_043185220.1 or WP_043185440.1 or WP_043187022.1 or WP_043188862.1

22. 3-hydroxyacyl-[acyl-carrier-protein] dehydratase (n-C14:0), EC 4.2.1.59
   (R)-3-Hydroxytetradecanoyl-[acyl-carrier protein] → H2O + Trans-Tetradec-2-enoyl-[acyl-carrier protein]  (cytosol)
   Genes: WP_043185101.1 or WP_043187606.1

23. Enoyl-[acyl-carrier-protein] reductase (NADH) (n-C14:0), EC 2.3.1.-
   H+ + NADH + Trans-Tetradec-2-enoyl-[acyl-carrier protein] → Myristoyl-ACP (n-C14:0ACP) + NAD+  (cytosol)
   Genes: WP_043185915.1 or WP_043188669.1

24. 3-oxoacyl-[acyl-carrier-protein] synthase (n-C16:0), EC 2.3.1.86
   H+ + Malonyl-[acyl-carrier protein] + Myristoyl-ACP (n-C14:0ACP) → 3-Oxohexadecanoyl-[acyl-carrier protein] + Acyl carrier protein + CO2  (cytosol)
   Genes: WP_043185223.1 or WP_043187345.1 or WP_043187605.1 or WP_043188728.1

25. 3-oxoacyl-[acyl-carrier-protein] reductase (n-C16:0), EC 2.3.1.86
   3-Oxohexadecanoyl-[acyl-carrier protein] + H+ + NADPH ⇌ R-3-hydroxypalmitoyl-[acyl-carrier protein] + NADP+  (cytosol)
   Genes: WP_043185220.1 or WP_043185440.1 or WP_043187022.1 or WP_043188862.1

26. 3-hydroxyacyl-[acyl-carrier-protein] dehydratase (n-C16:0), EC 4.2.1.59
   R-3-hydroxypalmitoyl-[acyl-carrier protein] → H2O + Trans-Hexadec-2-enoyl-[acyl-carrier protein]  (cytosol)
   Genes: WP_043185101.1 or WP_043187606.1

27. Enoyl-[acyl-carrier-protein] reductase (NADH) (n-C16:0), EC 1.3.1.9
   H+ + NADH + Trans-Hexadec-2-enoyl-[acyl-carrier protein] → NAD+ + Palmitoyl-ACP (n-C16:0ACP)  (cytosol)
   Genes: WP_043185915.1 or WP_043188669.1

28. 3-oxoacyl-[acyl-carrier-protein] synthase (n-C18:0), EC 2.3.1.41
   H+ + Malonyl-[acyl-carrier protein] + Palmitoyl-ACP (n-C16:0ACP) → 3-Oxooctadecanoyl-[acyl-carrier protein] + Acyl carrier protein + CO2  (cytosol)
   Genes: WP_043187345.1 or WP_043187605.1 or WP_043188728.1

29. 3-oxoacyl-[acyl-carrier-protein] reductase (n-C18:0), EC 1.1.1.100
   3-Oxooctadecanoyl-[acyl-carrier protein] + H+ + NADPH ⇌ (R)-3-Hydroxyoctadecanoyl-[acyl-carrier protein] + NADP+  (cytosol)
   Genes: WP_043185220.1 or WP_043185440.1 or WP_043187022.1 or WP_043188862.1

30. 3-hydroxyacyl-[acyl-carrier-protein] dehydratase (n-C18:0), EC 4.2.1.61
   (R)-3-Hydroxyoctadecanoyl-[acyl-carrier protein] → H2O + Trans-octadec-2-enoyl-[acyl-carrier protein]  (cytosol)
   Genes: WP_043185101.1 or WP_043187606.1

31. Enoyl-[acyl-carrier-protein] reductase (NADH) (n-C18:0), EC 1.3.1.9
   H+ + NADH + Trans-octadec-2-enoyl-[acyl-carrier protein] → NAD+ + Octadecanoyl-ACP (n-C18:0ACP)  (cytosol)
   Genes: WP_043185915.1 or WP_043188669.1

32. Enoyl-[acyl-carrier-protein] reductase (NADPH) (n-C18:0), EC 1.3.1.10
   H+ + NADPH + Trans-octadec-2-enoyl-[acyl-carrier protein] → NADP+ + Octadecanoyl-ACP (n-C18:0ACP)  (cytosol)
   Genes: WP_043185915.1

33. Acyl-[acyl-carrier-protein] synthetase (n-C14:0), EC 6.2.1.20
   Acyl carrier protein + ATP + Tetradecanoate (n-C14:0) → AMP + Myristoyl-ACP (n-C14:0ACP) + Diphosphate  (cytosol)
   Genes: WP_052393520.1

34. Fatty-acyl-ACP hydrolase, EC 3.1.2.14
   H2O + Myristoyl-ACP (n-C14:0ACP) → Acyl carrier protein + H+ + Tetradecanoate (n-C14:0)  (cytosol)
   Genes: WP_043186927.1

35. Acyl-[acyl-carrier-protein] synthetase  (n-C14:1), EC 6.2.1.20
   Acyl carrier protein + ATP + Tetradecenoate (n-C14:1) → AMP + Diphosphate + Cis-tetradec-7-enoyl-[acyl-carrier protein] (n-C14:1)  (cytosol)
   Genes: WP_052393520.1

36. 3-oxoacyl-[acyl-carrier-protein] synthase (n-C16:1), EC 2.3.1.41
   H+ + Malonyl-[acyl-carrier protein] + Cis-tetradec-7-enoyl-[acyl-carrier protein] (n-C14:1) → 3-oxo-cis-palm-9-eoyl-[acyl-carrier protein] + Acyl carrier protein + CO2  (cytosol)
   Genes: WP_043187345.1 or WP_043187605.1

37. 3-oxoacyl-[acyl-carrier-protein] reductase (n-C16:1), EC 1.1.1.100
   3-oxo-cis-palm-9-eoyl-[acyl-carrier protein] + H+ + NADPH → (R)-3-hydroxy-cis-palm-9-eoyl-[acyl-carrier protein] + NADP+  (cytosol)
   Genes: WP_043185220.1 or WP_043185440.1 or WP_043187022.1 or WP_043188862.1

38. 3-hydroxyacyl-[acyl-carrier-protein] dehydratase (n-C16:1), EC 4.2.1.61
   (R)-3-hydroxy-cis-palm-9-eoyl-[acyl-carrier protein] → H2O + Trans-3-cis-9-palmitoleoyl-[acyl-carrier protein]  (cytosol)
   Genes: WP_043185101.1 or WP_043187606.1

39. Enoyl-[acyl-carrier-protein] reductase (NADH) (n-C16:1), EC 1.3.1.9
   H+ + NADH + Trans-3-cis-9-palmitoleoyl-[acyl-carrier protein] → Cis-hexadec-9-enoyl-[acyl-carrier protein] (n-C16:1) + NAD+  (cytosol)
   Genes: WP_043185915.1 or WP_043188669.1

40. 3-oxoacyl-[acyl-carrier-protein] synthase (n-C18:1), EC 2.3.1.179
   H+ + Cis-hexadec-9-enoyl-[acyl-carrier protein] (n-C16:1) + Malonyl-[acyl-carrier protein] → 3-oxo-cis-vacc-11-enoyl-[acyl-carrier protein] + Acyl carrier protein + CO2  (cytosol)
   Genes: WP_043187345.1 or WP_043187605.1 or WP_043188728.1

41. 3-oxoacyl-[acyl-carrier-protein] reductase (n-C18:1), EC 1.1.1.100
   3-oxo-cis-vacc-11-enoyl-[acyl-carrier protein] + H+ + NADPH → (R)-3-hydroxy-cis-vacc-11-enoyl-[acyl-carrier protein] + NADP+  (cytosol)
   Genes: WP_043185220.1 or WP_043185440.1 or WP_043187022.1 or WP_043188862.1

42. 3-hydroxyacyl-[acyl-carrier-protein] dehydratase (n-C18:1), EC 4.2.1.61
   (R)-3-hydroxy-cis-vacc-11-enoyl-[acyl-carrier protein] → H2O + Trans-3-cis-11-vacceoyl-[acyl-carrier protein]  (cytosol)
   Genes: WP_043185101.1 or WP_043187606.1

43. Enoyl-[acyl-carrier-protein] reductase (NADH) (n-C18:1), EC 1.3.1.9
   H+ + NADH + Trans-3-cis-11-vacceoyl-[acyl-carrier protein] → NAD+ + Cis-octadec-11-enoyl-[acyl-carrier protein] (n-C18:1)  (cytosol)
   Genes: WP_043185915.1 or WP_043188669.1

44. Enoyl-[acyl-carrier-protein] reductase (NADPH) (n-C18:1), EC 1.3.1.10
   H+ + NADPH + Trans-3-cis-11-vacceoyl-[acyl-carrier protein] → NADP+ + Cis-octadec-11-enoyl-[acyl-carrier protein] (n-C18:1)  (cytosol)
   Genes: WP_043185915.1

45. Acyl-[acyl-carrier-protein] synthetase  (n-C16:0), EC 6.2.1.20
   Acyl carrier protein + ATP + Hexadecanoate (n-C16:0) → AMP + Palmitoyl-ACP (n-C16:0ACP) + Diphosphate  (cytosol)
   Genes: WP_052393520.1

46. Fatty-acyl-ACP hydrolase, EC 3.1.2.14
   H2O + Palmitoyl-ACP (n-C16:0ACP) → Acyl carrier protein + H+ + Hexadecanoate (n-C16:0)  (cytosol)
   Genes: WP_043186927.1

47. Acyl-[acyl-carrier-protein] synthetase  (n-C16:1)
   Acyl carrier protein + ATP + Hexadecenoate (n-C16:1) → AMP + Cis-hexadec-9-enoyl-[acyl-carrier protein] (n-C16:1) + Diphosphate  (cytosol)
   Genes: WP_052393520.1

48. Fatty-acyl-ACP hydrolase, EC 3.1.2.14
   H2O + Cis-hexadec-9-enoyl-[acyl-carrier protein] (n-C16:1) → Acyl carrier protein + H+ + Hexadecenoate (n-C16:1)  (cytosol)
   Genes: WP_043186927.1

49. Acyl-[acyl-carrier-protein] synthetase  (n-C18:1)
   Acyl carrier protein + ATP + Octadecenoate (n-C18:1) → AMP + Cis-octadec-11-enoyl-[acyl-carrier protein] (n-C18:1) + Diphosphate  (cytosol)
   Genes: WP_052393520.1

50. Acyl-[acyl-carrier-protein] synthetase  (n-C18:0), EC 6.2.1.20
   Acyl carrier protein + ATP + Octadecanoate (n-C18:0) → AMP + Octadecanoyl-ACP (n-C18:0ACP) + Diphosphate  (cytosol)
   Genes: WP_052393520.1

51. Acyl-[acyl-carrier-protein] synthetase  (n-C12:0), EC 6.2.1.
   Acyl carrier protein + ATP + Dodecanoate (n-C12:0) → AMP + Dodecanoyl-ACP (n-C12:0ACP) + Diphosphate  (cytosol)
   Genes: WP_052393520.1

52. Fatty-acyl-ACP hydrolase, EC 3.1.2.21
   Dodecanoyl-ACP (n-C12:0ACP) + H2O → Acyl carrier protein + Dodecanoate (n-C12:0) + H+  (cytosol)
   Genes: WP_043186927.1

53. Acyl-[acyl-carrier-protein] synthetase  (n-C10:0), EC 6.2.1.20
   Acyl carrier protein + ATP + Decanoate (n-C10:0) → AMP + Decanoyl-ACP (n-C10:0ACP) + Diphosphate  (cytosol)
   Genes: WP_052393520.1

54. Fatty-acyl-ACP hydrolase, EC 3.1.2.21
   Decanoyl-ACP (n-C10:0ACP) + H2O → Acyl carrier protein + Decanoate (n-C10:0) + H+  (cytosol)
   Genes: WP_043186927.1

55. Acyl-[acyl-carrier-protein] synthetase  (n-C8:0), EC 6.2.1.
   Acyl carrier protein + ATP + Octanoate (n-C8:0) → AMP + Octanoyl-ACP (n-C8:0ACP) + Diphosphate  (cytosol)
   Genes: WP_052393520.1

56. Fatty-acyl-ACP hydrolase, EC 3.1.2.21
   H2O + Octanoyl-ACP (n-C8:0ACP) → Acyl carrier protein + H+ + Octanoate (n-C8:0)  (cytosol)
   Genes: WP_043186927.1

57. Enoyl-[acyl-carrier-protein] reductase (NADPH) (n-C16:1), EC 1.3.1.10
   H+ + NADPH + Trans-3-cis-9-palmitoleoyl-[acyl-carrier protein] → Cis-hexadec-9-enoyl-[acyl-carrier protein] (n-C16:1) + NADP+  (cytosol)
   Genes: WP_043185915.1

58. Fatty-acyl-ACP hydrolase, EC 3.1.2.14
   H2O + Cis-tetradec-7-enoyl-[acyl-carrier protein] (n-C14:1) → Acyl carrier protein + H+ + Tetradecenoate (n-C14:1)  (cytosol)
   Genes: WP_043186927.1

59. Enoyl-[acyl-carrier-protein] reductase (NADPH) (n-C16:0), EC 1.3.1.10
   H+ + NADPH + Trans-Hexadec-2-enoyl-[acyl-carrier protein] → NADP+ + Palmitoyl-ACP (n-C16:0ACP)  (cytosol)
   Genes: WP_043185915.1

60. Enoyl-[acyl-carrier-protein] reductase (NADPH) (n-C14:0), EC 2.3.1.86
   H+ + NADPH + Trans-Tetradec-2-enoyl-[acyl-carrier protein] → Myristoyl-ACP (n-C14:0ACP) + NADP+  (cytosol)
   Genes: WP_043185915.1

61. Enoyl-[acyl-carrier-protein] reductase (NADPH) (n-C12:0), EC 2.3.1.86
   H+ + NADPH + Trans-Dodec-2-enoyl-[acyl-carrier protein] → Dodecanoyl-ACP (n-C12:0ACP) + NADP+  (cytosol)
   Genes: WP_043185915.1

62. Enoyl-[acyl-carrier-protein] reductase (NADPH) (n-C10:0), EC 2.3.1.86
   H+ + NADPH + Trans-Dec-2-enoyl-[acyl-carrier protein] → Decanoyl-ACP (n-C10:0ACP) + NADP+  (cytosol)
   Genes: WP_043185915.1

63. Trans-2-decenoyl-ACP isomerase
   Trans-Dec-2-enoyl-[acyl-carrier protein] ⇌ Cis-dec-3-enoyl-[acyl-carrier protein] (n-C10:1)  (cytosol)
   Genes: WP_043187606.1

64. 3-oxoacyl-[acyl-carrier-protein] synthase (n-C12:1), EC 2.3.1.41
   Cis-dec-3-enoyl-[acyl-carrier protein] (n-C10:1) + H+ + Malonyl-[acyl-carrier protein] → 3-oxo-cis-dodec-5-enoyl-[acyl-carrier protein] + Acyl carrier protein + CO2  (cytosol)
   Genes: WP_043187345.1 or WP_043187605.1

65. 3-oxoacyl-[acyl-carrier-protein] reductase (n-C12:1), EC 1.1.1.100
   3-oxo-cis-dodec-5-enoyl-[acyl-carrier protein] + H+ + NADPH → (R)-3-hydroxy-cis-dodec-5-enoyl-[acyl-carrier protein] + NADP+  (cytosol)
   Genes: WP_043185220.1 or WP_043185440.1 or WP_043187022.1 or WP_043188862.1

66. 3-hydroxyacyl-[acyl-carrier-protein] dehydratase (n-C12:1), EC 4.2.1.61
   (R)-3-hydroxy-cis-dodec-5-enoyl-[acyl-carrier protein] → H2O + Trans-3-cis-5-dodecenoyl-[acyl-carrier protein]  (cytosol)
   Genes: WP_043185101.1 or WP_043187606.1

67. Enoyl-[acyl-carrier-protein] reductase (NADH) (n-C12:1), EC 1.3.1.9
   H+ + NADH + Trans-3-cis-5-dodecenoyl-[acyl-carrier protein] → Cis-dodec-5-enoyl-[acyl-carrier protein] (n-C12:1) + NAD+  (cytosol)
   Genes: WP_043185915.1 or WP_043188669.1

68. 3-oxoacyl-[acyl-carrier-protein] synthase (n-C14:1), EC 2.3.1.41
   Cis-dodec-5-enoyl-[acyl-carrier protein] (n-C12:1) + H+ + Malonyl-[acyl-carrier protein] → 3-oxo-cis-myristol-7-eoyl-[acyl-carrier protein] + Acyl carrier protein + CO2  (cytosol)
   Genes: WP_043187345.1 or WP_043187605.1

69. 3-oxoacyl-[acyl-carrier-protein] reductase (n-C14:1), EC 1.1.1.100
   3-oxo-cis-myristol-7-eoyl-[acyl-carrier protein] + H+ + NADPH → (R)-3-hydroxy-cis-myristol-7-eoyl-[acyl-carrier protein] + NADP+  (cytosol)
   Genes: WP_043185220.1 or WP_043185440.1 or WP_043187022.1 or WP_043188862.1

70. 3-hydroxyacyl-[acyl-carrier-protein] dehydratase (n-C14:1), EC 4.2.1.61
   (R)-3-hydroxy-cis-myristol-7-eoyl-[acyl-carrier protein] → H2O + Trans-3-cis-7-myristoleoyl-[acyl-carrier protein]  (cytosol)
   Genes: WP_043185101.1 or WP_043187606.1

71. Enoyl-[acyl-carrier-protein] reductase (NADH) (n-C14:1), EC 1.3.1.9
   H+ + NADH + Trans-3-cis-7-myristoleoyl-[acyl-carrier protein] → NAD+ + Cis-tetradec-7-enoyl-[acyl-carrier protein] (n-C14:1)  (cytosol)
   Genes: WP_043185915.1 or WP_043188669.1

72. Enoyl-[acyl-carrier-protein] reductase (NADPH) (n-C14:1), EC 1.3.1.10
   H+ + NADPH + Trans-3-cis-7-myristoleoyl-[acyl-carrier protein] → NADP+ + Cis-tetradec-7-enoyl-[acyl-carrier protein] (n-C14:1)  (cytosol)
   Genes: WP_043185915.1

73. Enoyl-[acyl-carrier-protein] reductase (NADPH) (n-C12:1), EC 1.3.1.10
   H+ + NADPH + Trans-3-cis-5-dodecenoyl-[acyl-carrier protein] → Cis-dodec-5-enoyl-[acyl-carrier protein] (n-C12:1) + NADP+  (cytosol)
   Genes: WP_043185915.1

74. Enoyl-[acyl-carrier-protein] reductase (NADPH) (n-C8:0), EC 2.3.1.86
   H+ + NADPH + Trans-Oct-2-enoyl-[acyl-carrier protein] → NADP+ + Octanoyl-ACP (n-C8:0ACP)  (cytosol)
   Genes: WP_043185915.1

75. Enoyl-[acyl-carrier-protein] reductase (NADPH) (n-C6:0), EC 2.3.1.86
   H+ + NADPH + Trans-Hex-2-enoyl-[acyl-carrier protein] → Hexanoyl-ACP (n-C6:0ACP) + NADP+  (cytosol)
   Genes: WP_043185915.1

76. Enoyl-[acyl-carrier-protein] reductase (NADPH) (n-C4:0), EC 2.3.1.86
   But-2-enoyl-[acyl-carrier protein] + H+ + NADPH → Butyryl-ACP (n-C4:0ACP) + NADP+  (cytosol)
   Genes: WP_043185915.1

77. D-alanine-D-alanine ligase (reversible), EC 6.3.2.4
   2 D-Alanine + ATP ⇌ ADP + D-Alanyl-D-alanine + H+ + Phosphate  (cytosol)
   Genes: WP_043186849.1

78. UDP-N-acetylmuramoyl-L-alanyl-D-glutamyl-meso-2,6-diaminopimeloyl-D-alanyl-D-alanine synthetase, EC 6.3.2.10
   D-Alanyl-D-alanine + ATP + UDP-N-acetylmuramoyl-L-alanyl-D-gamma-glutamyl-meso-2,6-diaminopimelate → ADP + H+ + Phosphate + UDP-N-acetylmuramoyl-L-alanyl-D-glutamyl-meso-2,6-diaminopimeloyl-D-alanyl-D-alanine  (cytosol)
   Genes: WP_043186834.1

79. Phospho-N-acetylmuramoyl-pentapeptide-transferase (meso-2,6-diaminopimelate), EC 2.7.8.13
   Undecaprenyl phosphate + UDP-N-acetylmuramoyl-L-alanyl-D-glutamyl-meso-2,6-diaminopimeloyl-D-alanyl-D-alanine → Undecaprenyl-diphospho-N-acetylmuramoyl-L-alanyl-D-glutamyl-meso-2,6-diaminopimeloyl-D-alanyl-D-alanine + UMP  (cytosol)
   Genes: WP_043186836.1

80. UDP-N-acetylglucosamine-N-acetylmuramyl-(pentapeptide)pyrophosphoryl-undecaprenol N-acetylglucosamine transferase, EC 2.4.1.227
   UDP-N-acetyl-D-glucosamine + Undecaprenyl-diphospho-N-acetylmuramoyl-L-alanyl-D-glutamyl-meso-2,6-diaminopimeloyl-D-alanyl-D-alanine → H+ + Undecaprenyl-diphospho-N-acetylmuramoyl-(N-acetylglucosamine)-L-ala-D-glu-meso-2,6-diaminopimeloyl-D-ala-D-ala + UDP  (cytosol)
   Genes: WP_043186845.1

81. Ethanolamine ammonia-lyase, EC 4.3.1.7
   Ethanolamine → Acetaldehyde + Ammonium  (cytosol)
   Genes: WP_043189310.1 and WP_043189312.1

82. Fatty-acid-CoA ligase (decanoate transport via vectoral Co-A coupling)
   ATP [cytosol] + CoA [cytosol] + Decanoate (n-C10:0) [periplasm] + H+ [periplasm] → AMP [cytosol] + Decanoyl-CoA (n-C10:0CoA) [cytosol] + H+ [cytosol] + Diphosphate [cytosol]
   Genes: WP_043185638.1 or WP_043187338.1 or WP_043187341.1 or WP_043189682.1 or WP_043193491.1

83. Fatty-acid-CoA thioesterase (decanoate), EC 3.1.2.2
   Decanoyl-CoA (n-C10:0CoA) + H2O → CoA + Decanoate (n-C10:0) + H+  (cytosol)
   Genes: WP_043192752.1

84. Fatty-acid-CoA ligase (dodecanoate transport via vectoral Co-A coupling)
   ATP [cytosol] + CoA [cytosol] + Dodecanoate (n-C12:0) [periplasm] + H+ [periplasm] → AMP [cytosol] + Dodecanoyl-CoA (n-C12:0CoA) [cytosol] + H+ [cytosol] + Diphosphate [cytosol]
   Genes: WP_043185638.1 or WP_043187338.1 or WP_043187341.1 or WP_043189682.1 or WP_043193491.1

85. Fatty-acid-CoA thioesterase (dodecanoate), EC 3.1.2.2
   Dodecanoyl-CoA (n-C12:0CoA) + H2O → CoA + Dodecanoate (n-C12:0) + H+  (cytosol)
   Genes: WP_043192752.1

86. Fatty-acid-CoA ligase (tetradecanoate transport via vectoral Co-A coupling)
   ATP [cytosol] + CoA [cytosol] + H+ [periplasm] + Tetradecanoate (n-C14:0) [periplasm] → AMP [cytosol] + H+ [cytosol] + Diphosphate [cytosol] + Tetradecanoyl-CoA (n-C14:0CoA) [cytosol]
   Genes: WP_043185638.1 or WP_043187338.1 or WP_043187341.1 or WP_043189682.1 or WP_043193491.1

87. Fatty-acid-CoA thioesterase (tetradecanoate), EC 3.1.2.2
   H2O + Tetradecanoyl-CoA (n-C14:0CoA) → CoA + H+ + Tetradecanoate (n-C14:0)  (cytosol)
   Genes: WP_043192091.1 or WP_043192752.1

88. Fatty-acid-CoA ligase (tetradecenoate transport via vectoral Co-A coupling)
   ATP [cytosol] + CoA [cytosol] + H+ [periplasm] + Tetradecenoate (n-C14:1) [periplasm] → AMP [cytosol] + H+ [cytosol] + Diphosphate [cytosol] + Tetradecenoyl-CoA (n-C14:1CoA) [cytosol]
   Genes: WP_043185638.1 or WP_043193491.1

89. Fatty-acid-CoA thioesterase (tetradecenoate)
   H2O + Tetradecenoyl-CoA (n-C14:1CoA) → CoA + H+ + Tetradecenoate (n-C14:1)  (cytosol)
   Genes: WP_043192752.1

90. Fatty-acid-CoA ligase (hexadecanoate transport via vectoral Co-A coupling)
   ATP [cytosol] + CoA [cytosol] + H+ [periplasm] + Hexadecanoate (n-C16:0) [periplasm] → AMP [cytosol] + H+ [cytosol] + Palmitoyl-CoA (n-C16:0CoA) [cytosol] + Diphosphate [cytosol]
   Genes: WP_043185638.1 or WP_043187338.1 or WP_043187341.1 or WP_043189682.1 or WP_043193491.1

91. Fatty-acid-CoA thioesterase (hexadecanoate), EC 3.1.2.22
   H2O + Palmitoyl-CoA (n-C16:0CoA) → CoA + H+ + Hexadecanoate (n-C16:0)  (cytosol)
   Genes: WP_043192091.1 or WP_043192752.1

92. Fatty-acid-CoA ligase (hexadecenoate transport via vectoral Co-A coupling)
   ATP [cytosol] + CoA [cytosol] + H+ [periplasm] + Hexadecenoate (n-C16:1) [periplasm] → AMP [cytosol] + H+ [cytosol] + Hexadecenoyl-CoA (n-C16:1CoA) [cytosol] + Diphosphate [cytosol]
   Genes: WP_043185638.1 or WP_043193491.1

93. Fatty-acid-CoA thioesterase (hexadecenoate)
   H2O + Hexadecenoyl-CoA (n-C16:1CoA) → CoA + H+ + Hexadecenoate (n-C16:1)  (cytosol)
   Genes: WP_043192091.1 or WP_043192752.1

94. Fatty-acid-CoA ligase (octadecanoate transport via vectoral Co-A coupling)
   ATP [cytosol] + CoA [cytosol] + H+ [periplasm] + Octadecanoate (n-C18:0) [periplasm] → AMP [cytosol] + H+ [cytosol] + Diphosphate [cytosol] + Stearoyl-CoA (n-C18:0CoA) [cytosol]
   Genes: WP_043185638.1 or WP_043193491.1

95. Fatty-acid-CoA thioesterase (octadecanoate), EC 3.1.2.2
   H2O + Stearoyl-CoA (n-C18:0CoA) → CoA + H+ + Octadecanoate (n-C18:0)  (cytosol)
   Genes: WP_043192752.1

96. Fatty-acid-CoA ligase (octadecenoate transport via vectoral Co-A coupling)
   ATP [cytosol] + CoA [cytosol] + H+ [periplasm] + Octadecenoate (n-C18:1) [periplasm] → AMP [cytosol] + H+ [cytosol] + Octadecenoyl-CoA (n-C18:1CoA) [cytosol] + Diphosphate [cytosol]
   Genes: WP_043185638.1 or WP_043193491.1

97. Fatty-acid-CoA thioesterase (octadecenoate)
   H2O + Octadecenoyl-CoA (n-C18:1CoA) → CoA + H+ + Octadecenoate (n-C18:1)  (cytosol)
   Genes: WP_043192752.1

98. Fatty-acid-CoA ligase (hexanoate transport via vectoral Co-A coupling)
   ATP [cytosol] + CoA [cytosol] + H+ [periplasm] + Hexanoate (n-C6:0) [periplasm] → AMP [cytosol] + H+ [cytosol] + Hexanoyl-CoA (n-C6:0CoA) [cytosol] + Diphosphate [cytosol]
   Genes: WP_043185638.1 or WP_043187338.1 or WP_043187341.1 or WP_043189682.1 or WP_043193491.1

99. Fatty-acid-CoA thioesterase (hexanoate)
   H2O + Hexanoyl-CoA (n-C6:0CoA) → CoA + H+ + Hexanoate (n-C6:0)  (cytosol)
   Genes: WP_043192752.1

100. Fatty-acid-CoA ligase (octanoate transport via vectoral Co-A coupling)
   ATP [cytosol] + CoA [cytosol] + H+ [periplasm] + Octanoate (n-C8:0) [periplasm] → AMP [cytosol] + H+ [cytosol] + Octanoyl-CoA (n-C8:0CoA) [cytosol] + Diphosphate [cytosol]
   Genes: WP_043185638.1 or WP_043187338.1 or WP_043187341.1 or WP_043189682.1 or WP_043193491.1

101. Fatty-acid-CoA thioesterase (octanoate)
   H2O + Octanoyl-CoA (n-C8:0CoA) → CoA + H+ + Octanoate (n-C8:0)  (cytosol)
   Genes: WP_043192752.1

102. Glucosamine-1-phosphate N-acetyltransferase, EC 2.3.1.157
   Acetyl-CoA + D-Glucosamine 1-phosphate → N-Acetyl-D-glucosamine 1-phosphate + CoA + H+  (cytosol)
   Genes: WP_043192057.1 or WP_043192474.1

103. UDP-N-acetylglucosamine diphosphorylase, EC 2.7.7.23
   N-Acetyl-D-glucosamine 1-phosphate + H+ + UTP → Diphosphate + UDP-N-acetyl-D-glucosamine  (cytosol)
   Genes: WP_043192057.1 or WP_043192474.1

104. UDP-N-acetylglucosamine 1-carboxyvinyltransferase, EC 2.5.1.7
   Phosphoenolpyruvate + UDP-N-acetyl-D-glucosamine → Phosphate + UDP-N-acetyl-3-O-(1-carboxyvinyl)-D-glucosamine  (cytosol)
   Genes: WP_043186747.1

105. UDP-N-acetylenolpyruvoylglucosamine reductase, EC 1.3.1.98
   H+ + NADPH + UDP-N-acetyl-3-O-(1-carboxyvinyl)-D-glucosamine → NADP+ + UDP-N-acetylmuramate  (cytosol)
   Genes: WP_043187156.1

106. UDP-N-acetylmuramoyl-L-alanine synthetase, EC 6.3.2.8
   L-Alanine + ATP + UDP-N-acetylmuramate → ADP + H+ + Phosphate + UDP-N-acetylmuramoyl-L-alanine  (cytosol)
   Genes: WP_043186847.1

107. UDP-N-acetylmuramoyl-L-alanyl-D-glutamate synthetase, EC 6.3.2.9
   ATP + D-Glutamate + UDP-N-acetylmuramoyl-L-alanine → ADP + H+ + Phosphate + UDP-N-acetylmuramoyl-L-alanyl-D-glutamate  (cytosol)
   Genes: WP_043186839.1

108. UDP-N-acetylmuramoyl-L-alanyl-D-glutamyl-meso-2,6-diaminopimelate synthetase, EC 6.3.2.13
   Meso-2,6-Diaminoheptanedioate + ATP + UDP-N-acetylmuramoyl-L-alanyl-D-glutamate → ADP + H+ + Phosphate + UDP-N-acetylmuramoyl-L-alanyl-D-gamma-glutamyl-meso-2,6-diaminopimelate  (cytosol)
   Genes: WP_043186831.1

109. Glucose-1-phosphate thymidylyltransferase, EC 2.7.7.24
   DTTP + D-Glucose 1-phosphate + H+ → DTDPglucose + Diphosphate  (cytosol)
   Genes: WP_043189098.1 or WP_043189111.1 or WP_043192329.1

110. DTDPglucose 4,6-dehydratase, EC 4.2.1.46
   DTDPglucose → DTDP-4-dehydro-6-deoxy-D-glucose + H2O  (cytosol)
   Genes: WP_043187825.1 or WP_043189101.1 or WP_043189107.1 or WP_043192330.1 or WP_052393359.1

111. DTDP-4-dehydrorhamnose 3,5-epimerase, EC 5.1.3.13
   DTDP-4-dehydro-6-deoxy-D-glucose → DTDP-4-dehydro-6-deoxy-L-mannose  (cytosol)
   Genes: WP_043192328.1

112. DTDP-4-dehydrorhamnose reductase, EC 1.1.1.133
   DTDP-4-dehydro-6-deoxy-L-mannose + H+ + NADPH → DTDP-L-rhamnose + NADP+  (cytosol)
   Genes: WP_043189091.1 or WP_043192557.1

113. UTP-glucose-1-phosphate uridylyltransferase (irreversible), EC 2.7.7.9
   D-Glucose 1-phosphate + H+ + UTP → Diphosphate + UDPglucose  (cytosol)
   Genes: WP_043189218.1

114. Glutamine-fructose-6-phosphate transaminase, EC 2.6.1.16
   D-Fructose 6-phosphate + L-Glutamine → D-Glucosamine 6-phosphate + L-Glutamate  (cytosol)
   Genes: WP_043192061.1

115. Phosphoglucosamine mutase, EC 5.4.2.10
   D-Glucosamine 1-phosphate ⇌ D-Glucosamine 6-phosphate  (cytosol)
   Genes: WP_043189579.1 or WP_043190778.1

116. Glutamate racemase, EC 5.1.1.3
   D-Glutamate ⇌ L-Glutamate  (cytosol)
   Genes: WP_043192921.1

117. Myo-inositol 1-phosphatase, EC 3.1.3.25
   H2O + 1D-myo-Inositol 1-phosphate → Myo-Inositol + Phosphate  (cytosol)
   Genes: WP_043186533.1

118. Undecaprenyl-diphosphatase
   H2O + Undecaprenyl diphosphate → H+ + Phosphate + Undecaprenyl phosphate  (cytosol)
   Genes: WP_043193438.1 or WP_043193563.1

119. GDP-mannose phyrophosphatase, EC 3.6.1.21
   GDP-D-mannose + H2O → GMP + 2 H+ + D-Mannose 1-phosphate  (cytosol)

120. Mannose-1-phosphate guanylyltransferase (GDP), EC 2.7.7.22
   GDP + H+ + D-Mannose 1-phosphate → GDP-D-mannose + Phosphate  (cytosol)
   Genes: WP_043189094.1 or WP_043192474.1

Genes: WP_043185101.1, WP_043187606.1, WP_043185220.1, WP_043185440.1, WP_043187022.1, WP_043188862.1, WP_043185223.1, WP_043187345.1, WP_043187605.1, WP_043188728.1, WP_052393520.1, WP_043186849.1, WP_043185915.1, WP_043188669.1, WP_043189310.1, WP_043189312.1, WP_043186927.1, WP_043192752.1, WP_043192091.1, WP_043185638.1, WP_043187338.1, WP_043187341.1, WP_043189682.1, WP_043193491.1, WP_043192057.1, WP_043192474.1, WP_043189098.1, WP_043189111.1, WP_043192329.1, WP_043189218.1, WP_043192061.1, WP_043192921.1, WP_043189094.1, WP_043186533.1, WP_043186836.1, WP_043189579.1, WP_043190778.1, WP_043192328.1, WP_043189091.1, WP_043192557.1, WP_043187825.1, WP_043189101.1, WP_043189107.1, WP_043192330.1, WP_052393359.1, WP_043186831.1, WP_043186747.1, WP_043186845.1, WP_043186839.1, WP_043186847.1, WP_043187156.1, WP_043193438.1, WP_043193563.1, WP_043186834.1

Subsystem: Cell Envelope Biosynthesis